Acetyl-CoA biosynthesis in Paenibacillus thalictri

Class: Metabolic intermediate biosynthesis. Proteins placed by automatic annotation (unreviewed entries).

Sub-pathway: acetyl-CoA from acetate
Step 1 of 2: acetate kinase (EC 2.7.2.1). Genes: ackA (EYB31_08780, A0A4Q9DTM8)
  acetate + ATP = acetyl phosphate + ADP [RHEA:11352]
